Lipid metabolism > fatty acid biosynthesis > endoplasmic reticulum-localized fatty acid elongase (FAE) system > fatty acid elongation complex > enoyl-CoA reductase (ECR)
Actinidia chinensis, MapMan bin assignment (PLAZA 5.0)

Identifier: 5.1.6.1.3
Parent bin: Lipid metabolism > fatty acid biosynthesis > endoplasmic reticulum-localized fatty acid elongase (FAE) system > fatty acid elongation complex

Genes assigned to this bin (1):
- Actinidia07729
